Organism: Trifolium pratense
Source: MapMan bin assignment (PLAZA 5.0)

Genes assigned to this bin (1):
- TPR.G21340

MapMan bin: Photosynthesis > photophosphorylation > photosystem II > photosynthetic acclimation > non-photochemical quenching (NPQ) > qE/qZ-type quenching > regulatory protein (DLDG1)
Identifier: 1.1.1.5.3.1.5
Parent bin: Photosynthesis > photophosphorylation > photosystem II > photosynthetic acclimation > non-photochemical quenching (NPQ) > qE/qZ-type quenching
